A KEGG organism pathway
Organism: Gordonia polyisoprenivorans (Prokaryotes > Bacteria > Actinomycetota > Gordonia)
Derived from the reference map by orthology, which does not show that the pathway is active here.

## Reactions
* 2-Hydroxy-2,4-pentadienoate => 4-Hydroxy-2-oxopentanoate. 2-Hydroxy-2,4-pentadienoate + H2O <=> 4-Hydroxy-2-oxopentanoate (R02601, EC 4.2.1.80). Catalysed by 2-keto-4-pentenoate hydratase: GPOL_c41190.
* 4-Hydroxy-2-oxopentanoate => Pyruvate + Acetaldehyde. Acetaldehyde + Pyruvate <=> 4-Hydroxy-2-oxopentanoate (R00750, EC 4.1.3.39). Catalysed by 4-hydroxy 2-oxovalerate aldolase: hsaF (GPOL_c41170).
* Acetaldehyde => Acetyl-CoA. Acetaldehyde + CoA + NAD+ <=> Acetyl-CoA + NADH + H+ (R00228, EC 1.2.1.10). Catalysed by acetaldehyde dehydrogenase: hsaG (GPOL_c41180).
* 2-Hydroxymuconate <=> gamma-Oxalocrotonate (R03966, EC 5.3.2.6). Catalysed by 4-oxalocrotonate tautomerase: GPOL_c27090.

The pathway described above: Dioxin degradation - Gordonia polyisoprenivorans
KEGG pathway gpo00621
Class: Metabolism > Xenobiotics biodegradation and metabolism
